FMN biosynthesis in Marinobacter orientalis

Class: Cofactor biosynthesis. Proteins placed by automatic annotation (unreviewed entries).

Sub-pathway: FMN from riboflavin (ATP route)
Step 1 of 1: riboflavin kinase (EC 2.7.1.26); FAD synthase (EC 2.7.7.2). Genes: ribF (HIU99_18165, A0A7Y0RFX2)
  riboflavin + ATP = FMN + ADP + H(+) [RHEA:14357]
  FMN + ATP + H(+) = FAD + diphosphate [RHEA:17237]
